IMP biosynthesis via de novo pathway in Anaerospora hongkongensis

Class: Purine metabolism. Proteins placed by automatic annotation (unreviewed entries).

Sub-pathway: IMP from 5-formamido-1-(5-phospho-D-ribosyl)imidazole-4-carboxamide
Step 1 of 1: IMP cyclohydrolase (EC 3.5.4.10); phosphoribosylaminoimidazolecarboxamide formyltransferase (EC 2.1.2.3). Genes: purH (EV210_10266, A0A4R1Q0T4)
  IMP + H2O = 5-formamido-1-(5-phospho-D-ribosyl)imidazole-4-carboxamide [RHEA:18445]
  (6R)-10-formyltetrahydrofolate + 5-amino-1-(5-phospho-beta-D-ribosyl)imidazole-4-carboxamide = 5-formamido-1-(5-phospho-D-ribosyl)imidazole-4-carboxamide + (6S)-5,6,7,8-tetrahydrofolate [RHEA:22192]

Sub-pathway: N(1)-(5-phospho-D-ribosyl)glycinamide from 5-phospho-alpha-D-ribose 1-diphosphate
Step 1 of 2: amidophosphoribosyltransferase (EC 2.4.2.14). Genes: purF (EV210_10269, A0A4R1Q0G8)
  5-phospho-beta-D-ribosylamine + L-glutamate + diphosphate = 5-phospho-alpha-D-ribose 1-diphosphate + L-glutamine + H2O [RHEA:14905]
Step 2 of 2: phosphoribosylamine--glycine ligase (EC 6.3.4.13). Genes: purD (EV210_10265, A0A4R1Q4G0)
  5-phospho-beta-D-ribosylamine + glycine + ATP = N(1)-(5-phospho-beta-D-ribosyl)glycinamide + ADP + phosphate + H(+) [RHEA:17453]

Sub-pathway: N(2)-formyl-N(1)-(5-phospho-D-ribosyl)glycinamide from N(1)-(5-phospho-D-ribosyl)glycinamide (10-formyl THF route)
Step 1 of 1: phosphoribosylglycinamide formyltransferase 1 (EC 2.1.2.2). Genes: purN (EV210_10267, A0A4R1Q1U5)
  N(1)-(5-phospho-beta-D-ribosyl)glycinamide + (6R)-10-formyltetrahydrofolate = N(2)-formyl-N(1)-(5-phospho-beta-D-ribosyl)glycinamide + (6S)-5,6,7,8-tetrahydrofolate + H(+) [RHEA:15053]

Sub-pathway: 5-amino-1-(5-phospho-D-ribosyl)imidazole from N(2)-formyl-N(1)-(5-phospho-D-ribosyl)glycinamide
Step 2 of 2: phosphoribosylformylglycinamidine cyclo-ligase (EC 6.3.3.1). Genes: purM (EV210_10268, A0A4R1Q0G4)
  2-formamido-N(1)-(5-O-phospho-beta-D-ribosyl)acetamidine + ATP = 5-amino-1-(5-phospho-beta-D-ribosyl)imidazole + ADP + phosphate + H(+) [RHEA:23032]

Sub-pathway: 5-amino-1-(5-phospho-D-ribosyl)imidazole-4-carboxylate from 5-amino-1-(5-phospho-D-ribosyl)imidazole (N5-CAIR route)
Step 2 of 2: 5-(carboxyamino)imidazole ribonucleotide mutase (EC 5.4.99.18). Genes: purE (EV210_10271, A0A4R1Q356)
  5-carboxyamino-1-(5-phospho-D-ribosyl)imidazole + H(+) = 5-amino-1-(5-phospho-D-ribosyl)imidazole-4-carboxylate [RHEA:13193]

Sub-pathway: 5-amino-1-(5-phospho-D-ribosyl)imidazole-4-carboxamide from 5-amino-1-(5-phospho-D-ribosyl)imidazole-4-carboxylate
Step 1 of 2: phosphoribosylaminoimidazolesuccinocarboxamide synthase (EC 6.3.2.6). Genes: purC (EV210_10270, A0A4R1QAH7)
  5-amino-1-(5-phospho-D-ribosyl)imidazole-4-carboxylate + L-aspartate + ATP = (2S)-2-[5-amino-1-(5-phospho-beta-D-ribosyl)imidazole-4-carboxamido]succinate + ADP + phosphate + 2 H(+) [RHEA:22628]
Step 2 of 2: adenylosuccinate lyase (EC 4.3.2.2). Genes: EV210_115103 (A0A4R1PUR9)
  N(6)-(1,2-dicarboxyethyl)-AMP = fumarate + AMP [RHEA:16853]
  (2S)-2-[5-amino-1-(5-phospho-beta-D-ribosyl)imidazole-4-carboxamido]succinate = 5-amino-1-(5-phospho-beta-D-ribosyl)imidazole-4-carboxamide + fumarate [RHEA:23920]
